Organism: Desulfomicrobium norvegicum. Proteins placed by automatic annotation (unreviewed entries).

Sub-pathway: glycine from L-serine
Step 1 of 1: glycine hydroxymethyltransferase (EC 2.1.2.1). Genes: glyA (SAMN05421830_101704, A0A8G2C0I2)
  (6R)-5,10-methylene-5,6,7,8-tetrahydrofolate + glycine + H2O = (6S)-5,6,7,8-tetrahydrofolate + L-serine [RHEA:15481]

Pathway: glycine biosynthesis (amino-acid biosynthesis) in Desulfomicrobium norvegicum.
